Organism: Brachypodium stacei
Source: PlantRegMap
Method: promoter scan with the factor's binding motif, no further support

Genes with the motif in their promoter (1042):
Brast01G004500, Brast01G013800, Brast01G021000, Brast01G033100, Brast01G033300, Brast01G035700, Brast01G037700, Brast01G043800, Brast01G044500, Brast01G046600, Brast01G049100, Brast01G052100, Brast01G052300, Brast01G053500, Brast01G054200, Brast01G054300, Brast01G057300, Brast01G063600, Brast01G063700, Brast01G076300, Brast01G080300, Brast01G083100, Brast01G083500, Brast01G091100, Brast01G091200,
Brast01G099000, Brast01G107000, Brast01G114100, Brast01G116200, Brast01G116300, Brast01G118300, Brast01G122300, Brast01G128600, Brast01G137600, Brast01G138700, Brast01G139900, Brast01G152200, Brast01G161000, Brast01G166300, Brast01G166500, Brast01G167000, Brast01G171900, Brast01G174900, Brast01G175200, Brast01G183500, Brast01G185200, Brast01G189500, Brast01G190100, Brast01G190600, Brast01G193200,
Brast01G194900, Brast01G201200, Brast01G202200, Brast01G203600, Brast01G204400, Brast01G208300, Brast01G208900, Brast01G215700, Brast01G219600, Brast01G223400, Brast01G226000, Brast01G226100, Brast01G227200, Brast01G228200, Brast01G233900, Brast01G235000, Brast01G237200, Brast01G240000, Brast01G242700, Brast01G246000, Brast01G248000, Brast01G248100, Brast01G261100, Brast01G262700, Brast01G263400,
Brast01G270900, Brast01G272200, Brast01G276200, Brast01G280900, Brast01G282100, Brast01G284300, Brast01G292300, Brast01G296200, Brast01G297200, Brast01G298500, Brast01G304000, Brast01G304100, Brast01G315400, Brast01G318400, Brast01G323100, Brast01G328700, Brast01G333000, Brast01G333900, Brast01G335800, Brast01G338800, Brast01G340000, Brast01G343200, Brast01G366400, Brast01G366900, Brast01G367000,
Brast01G372700, Brast01G377300, Brast01G377700, Brast01G379700, Brast01G381100, Brast01G386200, Brast01G386700, Brast01G386800, Brast01G388000, Brast01G388900, Brast01G390400, Brast01G397600, Brast01G401900, Brast01G404100, Brast01G404900, Brast01G409100, Brast01G409500, Brast01G410900, Brast01G413100, Brast02G000200, Brast02G001000, Brast02G002800, Brast02G002900, Brast02G004800, Brast02G011400,
Brast02G012900, Brast02G013300, Brast02G014200, Brast02G014500, Brast02G015900, Brast02G017600, Brast02G017700, Brast02G019100, Brast02G021500, Brast02G025700, Brast02G028400, Brast02G029800, Brast02G034500, Brast02G036400, Brast02G038700, Brast02G040400, Brast02G044700, Brast02G046500, Brast02G047300, Brast02G048000, Brast02G049000, Brast02G049400, Brast02G050100, Brast02G051000, Brast02G053800,
Brast02G057000, Brast02G058500, Brast02G058600, Brast02G071300, Brast02G079500, Brast02G086100, Brast02G091400, Brast02G096000, Brast02G099500, Brast02G099700, Brast02G100700, Brast02G107100, Brast02G109600, Brast02G110600, Brast02G110700, Brast02G111400, Brast02G115400, Brast02G117500, Brast02G120800, Brast02G129800, Brast02G130600, Brast02G132900, Brast02G136600, Brast02G138900, Brast02G142900,
Brast02G145800, Brast02G146900, Brast02G151300, Brast02G156600, Brast02G156900, Brast02G157100, Brast02G157200, Brast02G159000, Brast02G162100, Brast02G167400, Brast02G170700, Brast02G172800, Brast02G172900, Brast02G174300, Brast02G176200, Brast02G181600, Brast02G184900, Brast02G187800, Brast02G188300, Brast02G190200, Brast02G192000, Brast02G192400, Brast02G196000, Brast02G198900, Brast02G203600,
Brast02G219200, Brast02G226100, Brast02G229500, Brast02G231100, Brast02G237000, Brast02G246700, Brast02G248300, Brast02G254800, Brast02G265700, Brast02G272800, Brast02G272900, Brast02G284100, Brast02G284300, Brast02G285300, Brast02G287400, Brast02G289200, Brast02G289700, Brast02G290400, Brast02G295800, Brast02G300500, Brast02G302200, Brast02G306500, Brast02G313500, Brast02G317000, Brast02G319100,
Brast02G321500, Brast02G321700, Brast02G321900, Brast02G324700, Brast02G325000, Brast02G327900, Brast02G338100, Brast02G343100, Brast02G347400, Brast02G366600, Brast02G367100, Brast02G373600, Brast02G375400, Brast02G376600, Brast02G377600, Brast02G379600, Brast02G382200, Brast02G386800, Brast02G391500, Brast02G394000, Brast02G394700, Brast02G394800, Brast02G395300, Brast03G000400, Brast03G001900,
Brast03G004500, Brast03G013800, Brast03G014100, Brast03G014500, Brast03G016000, Brast03G020100, Brast03G020800, Brast03G024300, Brast03G024800, Brast03G025900, Brast03G027900, Brast03G033500, Brast03G035500, Brast03G046800, Brast03G048900, Brast03G050300, Brast03G052200, Brast03G058300, Brast03G060900, Brast03G062100, Brast03G067500, Brast03G068100, Brast03G071100, Brast03G075900, Brast03G077900,
Brast03G078100, Brast03G079700, Brast03G085000, Brast03G092100, Brast03G092500, Brast03G093000, Brast03G093900, Brast03G095700, Brast03G099900, Brast03G102800, Brast03G103200, Brast03G105400, Brast03G105700, Brast03G106100, Brast03G106200, Brast03G109700, Brast03G114000, Brast03G117100, Brast03G121100, Brast03G121600, Brast03G123200, Brast03G123400, Brast03G126600, Brast03G127500, Brast03G128500,
Brast03G131000, Brast03G140100, Brast03G144800, Brast03G147000, Brast03G148600, Brast03G148900, Brast03G149200, Brast03G151500, Brast03G151900, Brast03G152000, Brast03G162300, Brast03G162800, Brast03G163800, Brast03G164100, Brast03G166900, Brast03G167000, Brast03G167500, Brast03G169000, Brast03G170500, Brast03G170700, Brast03G172400, Brast03G184500, Brast03G197800, Brast03G201700, Brast03G202000,
Brast03G213400, Brast03G216100, Brast03G216300, Brast03G219800, Brast03G226600, Brast03G236900, Brast03G243300, Brast03G246400, Brast03G249000, Brast03G250200, Brast03G255700, Brast03G255900, Brast03G257200, Brast03G258500, Brast03G262500, Brast03G269900, Brast03G271400, Brast03G272400, Brast03G285900, Brast03G286000, Brast03G286100, Brast03G286200, Brast03G286500, Brast03G289100, Brast03G290300,
Brast03G296600, Brast03G300600, Brast03G300900, Brast03G308800, Brast03G311200, Brast04G000300, Brast04G009100, Brast04G009400, Brast04G009500, Brast04G010000, Brast04G014900, Brast04G017700, Brast04G018600, Brast04G019100, Brast04G022500, Brast04G026200, Brast04G027600, Brast04G029300, Brast04G040600, Brast04G045500, Brast04G046400, Brast04G062600, Brast04G065100, Brast04G065700, Brast04G071600,
Brast04G074700, Brast04G077300, Brast04G078500, Brast04G081200, Brast04G084900, Brast04G095100, Brast04G099900, Brast04G100100, Brast04G101100, Brast04G102400, Brast04G104700, Brast04G106800, Brast04G107400, Brast04G108100, Brast04G110100, Brast04G114600, Brast04G115300, Brast04G118200, Brast04G124200, Brast04G126600, Brast04G131100, Brast04G132900, Brast04G133700, Brast04G150100, Brast04G150300,
Brast04G152800, Brast04G154800, Brast04G155900, Brast04G159300, Brast04G165400, Brast04G168700, Brast04G170000, Brast04G172000, Brast04G176700, Brast04G178900, Brast04G180800, Brast04G184000, Brast04G185200, Brast04G186600, Brast04G188400, Brast04G190100, Brast04G196600, Brast04G198200, Brast04G203500, Brast04G206100, Brast04G206600, Brast04G207000, Brast04G210300, Brast04G210800, Brast04G213800,
Brast04G215000, Brast04G219100, Brast04G222700, Brast04G223300, Brast04G225400, Brast04G227300, Brast04G228300, Brast04G242300, Brast04G242600, Brast04G246900, Brast04G253000, Brast04G255000, Brast04G257200, Brast04G258400, Brast04G258700, Brast04G261900, Brast04G266400, Brast04G266500, Brast04G267100, Brast04G269900, Brast04G272000, Brast04G272300, Brast04G272400, Brast04G274200, Brast04G275000,
Brast04G282400, Brast04G283900, Brast04G284200, Brast04G287100, Brast04G288000, Brast04G289500, Brast04G293400, Brast04G293600, Brast04G296200, Brast04G296700, Brast04G297900, Brast04G304400, Brast04G304700, Brast04G308000, Brast04G309900, Brast04G315200, Brast04G319300, Brast04G324000, Brast04G325800, Brast04G330300, Brast04G334800, Brast04G334900, Brast04G335600, Brast04G336500, Brast04G338500,
Brast04G342800, Brast05G004300, Brast05G006200, Brast05G006800, Brast05G007000, Brast05G008400, Brast05G008500, Brast05G010800, Brast05G014700, Brast05G018200, Brast05G020000, Brast05G020100, Brast05G023600, Brast05G026300, Brast05G026400, Brast05G033700, Brast05G034700, Brast05G036100, Brast05G039800, Brast05G040000, Brast05G047900, Brast05G049600, Brast05G053000, Brast05G053800, Brast05G063000,
Brast05G065200, Brast05G067800, Brast05G071000, Brast05G076200, Brast05G078800, Brast05G079100, Brast05G079700, Brast05G088400, Brast05G093300, Brast05G094800, Brast05G096800, Brast05G098200, Brast05G098300, Brast05G098400, Brast05G099300, Brast05G099400, Brast05G104000, Brast05G109400, Brast05G110100, Brast05G114000, Brast05G115500, Brast05G117500, Brast05G119200, Brast05G125300, Brast05G127600,
Brast05G127800, Brast05G134000, Brast05G138900, Brast05G143400, Brast05G143800, Brast05G158200, Brast05G159200, Brast05G160400, Brast05G162700, Brast05G171100, Brast05G174500, Brast05G177500, Brast05G180900, Brast05G184000, Brast05G184300, Brast05G192700, Brast05G195600, Brast05G198700, Brast05G198800, Brast05G199000, Brast05G204800, Brast05G212200, Brast05G217300, Brast05G217400, Brast05G217600,
Brast05G217700, Brast05G217800, Brast05G219100, Brast05G228300, Brast05G235200, Brast05G236200, Brast05G236300, Brast05G237700, Brast05G245500, Brast05G246200, Brast05G249200, Brast05G249600, Brast05G254900, Brast05G259000, Brast05G261600, Brast05G265400, Brast05G267300, Brast05G269900, Brast05G275300, Brast05G283900, Brast05G285400, Brast05G286200, Brast05G287200, Brast05G292700, Brast05G293100,
Brast05G295800, Brast05G299600, Brast05G301300, Brast05G301400, Brast06G002200, Brast06G007100, Brast06G009700, Brast06G014600, Brast06G014700, Brast06G015200, Brast06G016000, Brast06G017500, Brast06G021700, Brast06G022100, Brast06G024600, Brast06G026300, Brast06G031600, Brast06G032900, Brast06G037600, Brast06G040300, Brast06G043000, Brast06G044300, Brast06G046200, Brast06G050500, Brast06G052000,
Brast06G052200, Brast06G053400, Brast06G054800, Brast06G055300, Brast06G063300, Brast06G069600, Brast06G074100, Brast06G075100, Brast06G078000, Brast06G080400, Brast06G080800, Brast06G082300, Brast06G084000, Brast06G094300, Brast06G097900, Brast06G100500, Brast06G101000, Brast06G101700, Brast06G102200, Brast06G103100, Brast06G105500, Brast06G108200, Brast06G112300, Brast06G114900, Brast06G117500,
Brast06G121400, Brast06G124800, Brast06G127900, Brast06G130400, Brast06G131500, Brast06G132000, Brast06G137400, Brast06G137900, Brast06G143200, Brast06G144700, Brast06G155300, Brast06G157100, Brast06G157300, Brast06G159200, Brast06G164900, Brast06G166100, Brast06G166900, Brast06G167900, Brast06G169800, Brast06G172200, Brast06G175400, Brast06G176400, Brast06G176800, Brast06G181400, Brast06G184500,
Brast06G184800, Brast06G186500, Brast06G187700, Brast06G191200, Brast06G194300, Brast06G194400, Brast06G194700, Brast06G201800, Brast06G204800, Brast06G205100, Brast06G205300, Brast06G205800, Brast06G206000, Brast06G208200, Brast06G210900, Brast06G211400, Brast06G219500, Brast06G224400, Brast06G225100, Brast06G227100, Brast06G229500, Brast06G233500, Brast06G239400, Brast06G243400, Brast07G001600,
Brast07G005500, Brast07G007800, Brast07G008900, Brast07G013300, Brast07G022900, Brast07G032100, Brast07G035300, Brast07G037300, Brast07G046300, Brast07G051700, Brast07G053400, Brast07G055700, Brast07G056100, Brast07G057600, Brast07G060200, Brast07G063300, Brast07G065900, Brast07G067300, Brast07G073500, Brast07G078000, Brast07G080600, Brast07G081500, Brast07G087600, Brast07G088200, Brast07G088800,
Brast07G091400, Brast07G092600, Brast07G095800, Brast07G096600, Brast07G098700, Brast07G103800, Brast07G105500, Brast07G106400, Brast07G109400, Brast07G115500, Brast07G119000, Brast07G121300, Brast07G122800, Brast07G127900, Brast07G128200, Brast07G128900, Brast07G130900, Brast07G131300, Brast07G132100, Brast07G133400, Brast07G137400, Brast07G141800, Brast07G145000, Brast07G152800, Brast07G156400,
Brast07G159800, Brast07G159900, Brast07G160700, Brast07G163900, Brast07G164600, Brast07G176800, Brast07G181900, Brast07G183000, Brast07G183200, Brast07G185100, Brast07G189500, Brast07G191200, Brast07G191600, Brast07G192000, Brast07G194000, Brast07G194700, Brast07G194900, Brast07G197300, Brast07G200200, Brast07G205000, Brast07G205700, Brast07G208800, Brast07G210300, Brast07G211300, Brast07G212000,
Brast07G214500, Brast07G218000, Brast07G218400, Brast07G221100, Brast07G224000, Brast07G231600, Brast07G233300, Brast07G234600, Brast07G235800, Brast07G239400, Brast07G246400, Brast08G003000, Brast08G003100, Brast08G004200, Brast08G004300, Brast08G004700, Brast08G007100, Brast08G026500, Brast08G032300, Brast08G032500, Brast08G041300, Brast08G042400, Brast08G044700, Brast08G045100, Brast08G046100,
Brast08G049500, Brast08G051800, Brast08G052900, Brast08G053600, Brast08G056200, Brast08G056500, Brast08G059800, Brast08G064000, Brast08G065000, Brast08G065500, Brast08G065900, Brast08G066800, Brast08G067800, Brast08G068200, Brast08G070800, Brast08G073800, Brast08G076500, Brast08G076800, Brast08G089300, Brast08G089400, Brast08G098700, Brast08G103800, Brast08G105600, Brast08G109500, Brast08G110300,
Brast08G114500, Brast08G117700, Brast08G117800, Brast08G118100, Brast08G118400, Brast08G119500, Brast08G122500, Brast08G123900, Brast08G124100, Brast08G152600, Brast08G155300, Brast08G157900, Brast08G158300, Brast08G158900, Brast08G163500, Brast08G163600, Brast08G164600, Brast08G164700, Brast08G166100, Brast08G167800, Brast08G168400, Brast08G173400, Brast08G173700, Brast08G174300, Brast08G177300,
Brast08G181100, Brast08G181700, Brast08G182100, Brast08G182600, Brast08G183100, Brast08G188200, Brast08G194100, Brast08G194700, Brast08G197900, Brast08G200300, Brast08G211800, Brast08G215300, Brast08G220000, Brast08G224500, Brast08G224700, Brast08G234600, Brast08G234900, Brast08G236400, Brast08G239000, Brast08G241300, Brast08G242900, Brast08G243700, Brast08G244300, Brast08G248200, Brast09G001700,
Brast09G001900, Brast09G011500, Brast09G020700, Brast09G028700, Brast09G030300, Brast09G030600, Brast09G036300, Brast09G036500, Brast09G038100, Brast09G044100, Brast09G044700, Brast09G051100, Brast09G051700, Brast09G053600, Brast09G056100, Brast09G059100, Brast09G059700, Brast09G061200, Brast09G063800, Brast09G068800, Brast09G070100, Brast09G074300, Brast09G076200, Brast09G080500, Brast09G081000,
Brast09G081300, Brast09G082100, Brast09G084700, Brast09G085300, Brast09G085500, Brast09G086100, Brast09G088900, Brast09G089100, Brast09G090700, Brast09G101400, Brast09G108400, Brast09G108600, Brast09G111200, Brast09G113300, Brast09G113400, Brast09G114000, Brast09G115000, Brast09G115200, Brast09G116300, Brast09G121300, Brast09G126500, Brast09G129000, Brast09G132300, Brast09G135300, Brast09G136600,
Brast09G140400, Brast09G145600, Brast09G154500, Brast09G154600, Brast09G154800, Brast09G154900, Brast09G155700, Brast09G155900, Brast09G156600, Brast09G159600, Brast09G166200, Brast09G167000, Brast09G173200, Brast09G174700, Brast09G183200, Brast09G185300, Brast09G186400, Brast09G194400, Brast09G194600, Brast09G202900, Brast09G206200, Brast09G212700, Brast09G214400, Brast09G217100, Brast09G218200,
Brast09G221400, Brast09G222400, Brast09G236600, Brast09G236700, Brast09G238800, Brast09G239600, Brast09G241400, Brast09G249900, Brast09G253100, Brast09G253800, Brast09G255000, Brast09G259100, Brast09G259200, Brast09G262400, Brast09G265300, Brast09G265400, Brast09G267500, Brast10G001100, Brast10G002900, Brast10G010100, Brast10G011100, Brast10G015000, Brast10G016500, Brast10G017200, Brast10G018400,
Brast10G019800, Brast10G020300, Brast10G021600, Brast10G022300, Brast10G022400, Brast10G023200, Brast10G023600, Brast10G023700, Brast10G024300, Brast10G027700, Brast10G028800, Brast10G031800, Brast10G031900, Brast10G033600, Brast10G033900, Brast10G038000, Brast10G038300, Brast10G048000, Brast10G050100, Brast10G050400, Brast10G052900, Brast10G054700, Brast10G055800, Brast10G056900, Brast10G066700,
Brast10G070500, Brast10G072100, Brast10G074800, Brast10G074900, Brast10G076400, Brast10G078400, Brast10G082200, Brast10G083400, Brast10G084100, Brast10G087200, Brast10G092200, Brast10G097900, Brast10G098000, Brast10G098900, Brast10G099400, Brast10G102500, Brast10G102700, Brast10G105500, Brast10G105900, Brast10G106300, Brast10G106600, Brast10G107500, Brast10G110200, Brast10G112900, Brast10G115000,
Brast10G116100, Brast10G127000, Brast10G127300, Brast10G129000, Brast10G130600, Brast10G132100, Brast10G133700, Brast10G139100, Brast10G143700, Brast10G147100, Brast10G151100, Brast10G151400, Brast10G154300, Brast10G154700, Brast10G160600, Brast10G161000, Brast10G161100, Brast10G163100, Brast10G165900, Brast10G168000, Brast10G170100, Brast10G172100, Brast10G173700, Brast10G177500, Brast10G179700,
Brast10G180500, Brast10G186200, Brast10G187300, Brast10G187500, Brast10G188500, Brast10G189300, Brast10G189500, Brast10G190100, Brast10G194700, Brast10G196400, Brast10G196900, Brast10G197300, Brast10G198400, Brast10G198500, Brast10G198900, Brast10G200300, BrastK000400

Regulon: Brast02G079900 targets
